# Lipid metabolism > sphingolipid biosynthesis > glycosylinositol phosphorylceramide (GIPC) biosynthesis > GIPC mannosyltransferase (GMT1)

Organism: Marchantia polymorpha
Source: MapMan bin assignment (PLAZA 5.0)

Genes assigned to this bin (1):
- Mapoly0006s0046

Identifier: 5.4.14.3
Parent bin: Lipid metabolism > sphingolipid biosynthesis > glycosylinositol phosphorylceramide (GIPC) biosynthesis
